CTP biosynthesis via salvage pathway in Neobacillus notoginsengisoli

Class: Pyrimidine metabolism. Proteins placed by automatic annotation (unreviewed entries).

Sub-pathway: CTP from cytidine
Step 1 of 3: uridine/cytidine kinase (EC 2.7.1.48). Genes: udk (D1B31_10285, A0A417YTS5)
  uridine + ATP = UMP + ADP + H(+) [RHEA:16825]
  cytidine + ATP = CMP + ADP + H(+) [RHEA:24674]
